L-threonine biosynthesis in Desulfitobacterium dichloroeliminans LMG P-21439

Class: Amino-acid biosynthesis. Proteins placed by automatic annotation (unreviewed entries).

Sub-pathway: L-threonine from L-aspartate
Step 1 of 5: aspartate kinase (EC 2.7.2.4). Genes: Desdi_2562 (L0FAL1)
  L-aspartate + ATP = 4-phospho-L-aspartate + ADP [RHEA:23776]
Step 2 of 5: aspartate-semialdehyde dehydrogenase (EC 1.2.1.11). Genes: asd (Desdi_2563, L0F826)
  L-aspartate 4-semialdehyde + phosphate + NADP(+) = 4-phospho-L-aspartate + NADPH + H(+) [RHEA:24284]
Step 3 of 5: homoserine dehydrogenase (EC 1.1.1.3). Genes: Desdi_1610 (L0F7E7)
  L-homoserine + NADP(+) = L-aspartate 4-semialdehyde + NADPH + H(+) [RHEA:15761]
Step 4 of 5: homoserine kinase (EC 2.7.1.39). Genes: thrB (Desdi_1609, L0F8Y3)
  L-homoserine + ATP = O-phospho-L-homoserine + ADP + H(+) [RHEA:13985]
